Organism: Candidatus Erwinia haradaeae. Proteins placed by automatic annotation (unreviewed entries).

Sub-pathway: CoA from (R)-pantothenate
Step 1 of 5: pantothenate kinase (EC 2.7.1.33). Genes: coaA (ERCIPSTX3056_366, A0A451DJV8)
  (R)-pantothenate + ATP = (R)-4'-phosphopantothenate + ADP + H(+) [RHEA:16373]
Step 4 of 5: pantetheine-phosphate adenylyltransferase (EC 2.7.7.3). Genes: coaD (ERCIPSTX3056_148, A0A451DJ40)
  (R)-4'-phosphopantetheine + ATP + H(+) = 3'-dephospho-CoA + diphosphate [RHEA:19801]
Step 5 of 5: dephospho-CoA kinase (EC 2.7.1.24). Genes: coaE (ERCIPSTX3056_068, A0A451DIV7)
  3'-dephospho-CoA + ATP = ADP + CoA + H(+) [RHEA:18245]

Pathway: coenzyme A biosynthesis (cofactor biosynthesis) in Candidatus Erwinia haradaeae.
